Organism: Metschnikowia bicuspidata var. bicuspidata NRRL YB-4993. Proteins placed by automatic annotation (unreviewed entries).

Member. Genes: METBIDRAFT_33050 (A0A1A0H7X4)
  ATP + H2O = ADP + phosphate + H(+) [RHEA:13065]
Other members. Genes: MEF1 (METBIDRAFT_76155, A0A1A0HGB0)

Pathway: polypeptide chain elongation (protein biosynthesis) in Metschnikowia bicuspidata var. bicuspidata NRRL YB-4993.
